Organism: Phyllobacterium myrsinacearum. Proteins placed by automatic annotation (unreviewed entries).

Sub-pathway: IMP from 5-formamido-1-(5-phospho-D-ribosyl)imidazole-4-carboxamide
Step 1 of 1: IMP cyclohydrolase (EC 3.5.4.10); phosphoribosylaminoimidazolecarboxamide formyltransferase (EC 2.1.2.3). Genes: purH (C5750_12860, A0A2S9JJL5), purH (FHW16_001712, A0A839EN03)
  IMP + H2O = 5-formamido-1-(5-phospho-D-ribosyl)imidazole-4-carboxamide [RHEA:18445]
  (6R)-10-formyltetrahydrofolate + 5-amino-1-(5-phospho-beta-D-ribosyl)imidazole-4-carboxamide = 5-formamido-1-(5-phospho-D-ribosyl)imidazole-4-carboxamide + (6S)-5,6,7,8-tetrahydrofolate [RHEA:22192]

Sub-pathway: N(1)-(5-phospho-D-ribosyl)glycinamide from 5-phospho-alpha-D-ribose 1-diphosphate
Step 1 of 2: amidophosphoribosyltransferase (EC 2.4.2.14). Genes: purF (C5750_19495, A0A2S9JDU1), purF (FHW16_000219, A0A839EJ55)
  5-phospho-beta-D-ribosylamine + L-glutamate + diphosphate = 5-phospho-alpha-D-ribose 1-diphosphate + L-glutamine + H2O [RHEA:14905]
Step 2 of 2: phosphoribosylamine--glycine ligase (EC 6.3.4.13). Genes: purD (C5750_22415, A0A2S9JB91), purD (FHW16_000613, A0A839EAM5)
  5-phospho-beta-D-ribosylamine + glycine + ATP = N(1)-(5-phospho-beta-D-ribosyl)glycinamide + ADP + phosphate + H(+) [RHEA:17453]

Sub-pathway: N(2)-formyl-N(1)-(5-phospho-D-ribosyl)glycinamide from N(1)-(5-phospho-D-ribosyl)glycinamide (10-formyl THF route)
Step 1 of 1: phosphoribosylglycinamide formyltransferase 1 (EC 2.1.2.2). Genes: purN (C5750_19225, A0A2S9JDP1), purN (FHW16_000165, A0A839E9H2)
  N(1)-(5-phospho-beta-D-ribosyl)glycinamide + (6R)-10-formyltetrahydrofolate = N(2)-formyl-N(1)-(5-phospho-beta-D-ribosyl)glycinamide + (6S)-5,6,7,8-tetrahydrofolate + H(+) [RHEA:15053]

Sub-pathway: 5-amino-1-(5-phospho-D-ribosyl)imidazole from N(2)-formyl-N(1)-(5-phospho-D-ribosyl)glycinamide
Step 1 of 2: phosphoribosylformylglycinamidine synthase (EC 6.3.5.3). Genes: purL (C5750_03470, A0A2S9JXX8), purS (C5750_03505, A0A2S9JXY9), purL (FHW16_002138, A0A839ELR9)
  N(2)-formyl-N(1)-(5-phospho-beta-D-ribosyl)glycinamide + L-glutamine + ATP + H2O = 2-formamido-N(1)-(5-O-phospho-beta-D-ribosyl)acetamidine + L-glutamate + ADP + phosphate + H(+) [RHEA:17129]
Step 1 of 2: phosphoribosylformylglycinamidine synthase (EC 6.3.5.3); glutaminase (EC 3.5.1.2). Genes: purQ (C5750_03500, A0A2S9JY08), purQ (FHW16_002132, A0A839EP32)
  N(2)-formyl-N(1)-(5-phospho-beta-D-ribosyl)glycinamide + L-glutamine + ATP + H2O = 2-formamido-N(1)-(5-O-phospho-beta-D-ribosyl)acetamidine + L-glutamate + ADP + phosphate + H(+) [RHEA:17129]
  L-glutamine + H2O = L-glutamate + NH4(+) [RHEA:15889]
Step 2 of 2: phosphoribosylformylglycinamidine cyclo-ligase (EC 6.3.3.1). Genes: purM (C5750_19220, A0A2S9JE76), purM (FHW16_000164, A0A839EBZ7)
  2-formamido-N(1)-(5-O-phospho-beta-D-ribosyl)acetamidine + ATP = 5-amino-1-(5-phospho-beta-D-ribosyl)imidazole + ADP + phosphate + H(+) [RHEA:23032]

Sub-pathway: 5-amino-1-(5-phospho-D-ribosyl)imidazole-4-carboxylate from 5-amino-1-(5-phospho-D-ribosyl)imidazole (N5-CAIR route)
Step 1 of 2: 5-(carboxyamino)imidazole ribonucleotide synthase (EC 6.3.4.18). Genes: purK (C5750_13580, A0A2S9JJW8), purK (FHW16_001867, A0A839EIV6)
  5-amino-1-(5-phospho-beta-D-ribosyl)imidazole + hydrogencarbonate + ATP = 5-carboxyamino-1-(5-phospho-D-ribosyl)imidazole + ADP + phosphate + 2 H(+) [RHEA:19317]
Step 2 of 2: 5-(carboxyamino)imidazole ribonucleotide mutase (EC 5.4.99.18). Genes: purE (C5750_13575, A0A2S9JJY3), purE (FHW16_001866, A0A839EL33)
  5-carboxyamino-1-(5-phospho-D-ribosyl)imidazole + H(+) = 5-amino-1-(5-phospho-D-ribosyl)imidazole-4-carboxylate [RHEA:13193]

Sub-pathway: 5-amino-1-(5-phospho-D-ribosyl)imidazole-4-carboxamide from 5-amino-1-(5-phospho-D-ribosyl)imidazole-4-carboxylate
Step 1 of 2: phosphoribosylaminoimidazolesuccinocarboxamide synthase (EC 6.3.2.6). Genes: purC (C5750_20765, A0A2S9JC62), purC (C5750_03510, A0A2S9JXZ3), purC (FHW16_000772, A0A839EK45)
  5-amino-1-(5-phospho-D-ribosyl)imidazole-4-carboxylate + L-aspartate + ATP = (2S)-2-[5-amino-1-(5-phospho-beta-D-ribosyl)imidazole-4-carboxamido]succinate + ADP + phosphate + 2 H(+) [RHEA:22628]
Step 2 of 2: adenylosuccinate lyase (EC 4.3.2.2). Genes: C5750_03535 (A0A2S9JY14)
  N(6)-(1,2-dicarboxyethyl)-AMP = fumarate + AMP [RHEA:16853]
  (2S)-2-[5-amino-1-(5-phospho-beta-D-ribosyl)imidazole-4-carboxamido]succinate = 5-amino-1-(5-phospho-beta-D-ribosyl)imidazole-4-carboxamide + fumarate [RHEA:23920]
Step 2 of 2: adenylosuccinate lyase (EC 4.3.2.2). Genes: FHW16_002125 (A0A839EEA0)
  (2S)-2-[5-amino-1-(5-phospho-beta-D-ribosyl)imidazole-4-carboxamido]succinate = 5-amino-1-(5-phospho-beta-D-ribosyl)imidazole-4-carboxamide + fumarate [RHEA:23920]
  N(6)-(1,2-dicarboxyethyl)-AMP = fumarate + AMP [RHEA:16853]

Sub-pathway: formate from 10-formyl-5,6,7,8-tetrahydrofolate
Step 1 of 1: formyltetrahydrofolate deformylase (EC 3.5.1.10). Genes: purU (C5750_13970, A0A2S9JKK9), purU (C5750_00600, A0A2S9JWU4)
  (6R)-10-formyltetrahydrofolate + H2O = (6S)-5,6,7,8-tetrahydrofolate + formate + H(+) [RHEA:19833]

Not placed at a step:
Other members. Genes: purS (FHW16_002131, A0A839EI04), purC (FHW16_002130, A0A839EJ96)

Pathway: IMP biosynthesis via de novo pathway (purine metabolism) in Phyllobacterium myrsinacearum.
